Terpenoid backbone biosynthesis - Thalassovita gelatinovora
KEGG pathway tgl00900
Organism: Thalassovita gelatinovora (Prokaryotes > Bacteria > Alphaproteobacteria > Thalassovita)
Genes are placed on KEGG's reference pathway by orthology. The organism may not use every step.
Class: Metabolism > Metabolism of terpenoids and polyketides

## C5 isoprenoid biosynthesis, non-mevalonate pathway (module M00096, partly present)
Step 1: D-Glyceraldehyde 3-phosphate + Pyruvate <=> 1-Deoxy-D-xylulose 5-phosphate. Pyruvate + D-Glyceraldehyde 3-phosphate <=> 1-Deoxy-D-xylulose 5-phosphate + CO2 (R05636, EC 2.2.1.7). Catalysed by 1-deoxy-D-xylulose-5-phosphate synthase: HFZ77_11025.
Step 2: 1-Deoxy-D-xylulose 5-phosphate => 2-C-Methyl-D-erythritol 4-phosphate. 2-C-Methyl-D-erythritol 4-phosphate + NADP+ <=> 1-Deoxy-D-xylulose 5-phosphate + NADPH + H+ (R05688, EC 1.1.1.267). Catalysed by 1-deoxy-D-xylulose-5-phosphate reductoisomerase: HFZ77_00320.
Step 3: 2-C-Methyl-D-erythritol 4-phosphate => 4-(Cytidine 5'-diphospho)-2-C-methyl-D-erythritol. 2-C-Methyl-D-erythritol 4-phosphate + CTP <=> 4-(Cytidine 5'-diphospho)-2-C-methyl-D-erythritol + Diphosphate (R05633, EC 2.7.7.60). Catalysed by 2-C-methyl-D-erythritol 4-phosphate cytidylyltransferase / 2-C-methyl-D-erythritol 2,4-cyclodiphosphate synthase: HFZ77_01920.
Step 4: 4-(Cytidine 5'-diphospho)-2-C-methyl-D-erythritol => 2-Phospho-4-(cytidine 5'-diphospho)-2-C-methyl-D-erythritol. 4-(Cytidine 5'-diphospho)-2-C-methyl-D-erythritol + ATP <=> 2-Phospho-4-(cytidine 5'-diphospho)-2-C-methyl-D-erythritol + ADP (R05634, EC 2.7.1.148). Catalysed by 4-diphosphocytidyl-2-C-methyl-D-erythritol kinase: HFZ77_16110.
Step 5: 2-Phospho-4-(cytidine 5'-diphospho)-2-C-methyl-D-erythritol => 2-C-Methyl-D-erythritol 2,4-cyclodiphosphate. 2-Phospho-4-(cytidine 5'-diphospho)-2-C-methyl-D-erythritol <=> 2-C-Methyl-D-erythritol 2,4-cyclodiphosphate + CMP (R05637, EC 4.6.1.12). Catalysed by 2-C-methyl-D-erythritol 4-phosphate cytidylyltransferase / 2-C-methyl-D-erythritol 2,4-cyclodiphosphate synthase: HFZ77_01920.
Step 6: 2-C-Methyl-D-erythritol 2,4-cyclodiphosphate => 1-Hydroxy-2-methyl-2-butenyl 4-diphosphate. 2-C-Methyl-D-erythritol 2,4-cyclodiphosphate + 2 Reduced ferredoxin <=> 1-Hydroxy-2-methyl-2-butenyl 4-diphosphate + H2O + 2 Oxidized ferredoxin (R08689, EC 1.17.7.1). Catalysed by (E)-4-hydroxy-3-methylbut-2-enyl-diphosphate synthase: ispG (HFZ77_03960). Alternatively: 1-Hydroxy-2-methyl-2-butenyl 4-diphosphate + H2O + Oxidized flavodoxin <=> 2-C-Methyl-D-erythritol 2,4-cyclodiphosphate + Reduced flavodoxin (R10859, EC 1.17.7.3). Catalysed by (E)-4-hydroxy-3-methylbut-2-enyl-diphosphate synthase: ispG.
Step 7: 1-Hydroxy-2-methyl-2-butenyl 4-diphosphate => Isopentenyl diphosphate. 1-Hydroxy-2-methyl-2-butenyl 4-diphosphate + 2 Reduced ferredoxin + 2 H+ <=> Isopentenyl diphosphate + 2 Oxidized ferredoxin + H2O (R05884, EC 1.17.7.4). Catalysed by 4-hydroxy-3-methylbut-2-en-1-yl diphosphate reductase: ispH (HFZ77_13715).
Step 8: Isopentenyl diphosphate <=> Dimethylallyl diphosphate. Reaction R01123. No gene is listed for this step.

## C10-C20 isoprenoid biosynthesis, bacteria (module M00364, partly present)
Step 1: Dimethylallyl diphosphate + Isopentenyl diphosphate => Geranyl diphosphate. Dimethylallyl diphosphate + Isopentenyl diphosphate <=> Diphosphate + Geranyl diphosphate (R01658, EC 2.5.1.1). Catalysed by farnesyl diphosphate synthase: HFZ77_11030.
Step 2: Geranyl diphosphate + Isopentenyl diphosphate => trans,trans-Farnesyl diphosphate. Geranyl diphosphate + Isopentenyl diphosphate <=> Diphosphate + trans,trans-Farnesyl diphosphate (R02003, EC 2.5.1.10). Catalysed by farnesyl diphosphate synthase: HFZ77_11030.
Step 3: trans,trans-Farnesyl diphosphate + Isopentenyl diphosphate => Geranylgeranyl diphosphate. Reaction R02061. No gene is listed for this step.

## Further reactions
Acetyl-CoA <=> Acetoacetyl-CoA. 2 Acetyl-CoA <=> CoA + Acetoacetyl-CoA (R00238, EC 2.3.1.16, 2.3.1.9). Catalysed by acetyl-CoA C-acetyltransferase: HFZ77_03380, HFZ77_05135, HFZ77_06645, HFZ77_10550, HFZ77_12540, HFZ77_16155, HFZ77_17050, HFZ77_09880.
1-Hydroxy-2-methyl-2-butenyl 4-diphosphate => Dimethylallyl diphosphate. Dimethylallyl diphosphate + 2 Oxidized ferredoxin + H2O <=> 1-Hydroxy-2-methyl-2-butenyl 4-diphosphate + 2 Reduced ferredoxin + 2 H+ (R08210, EC 1.17.7.4). Catalysed by 4-hydroxy-3-methylbut-2-en-1-yl diphosphate reductase: ispH.
trans,trans-Farnesyl diphosphate => di-trans,poly-cis-Undecaprenyl diphosphate. trans,trans-Farnesyl diphosphate + 8 Isopentenyl diphosphate <=> di-trans,poly-cis-Undecaprenyl diphosphate + 8 Diphosphate (R06447, EC 2.5.1.31). Catalysed by undecaprenyl diphosphate synthase: uppS (HFZ77_00310).
trans,trans-Farnesyl diphosphate => all-trans-Octaprenyl diphosphate. trans,trans-Farnesyl diphosphate + 5 Isopentenyl diphosphate <=> all-trans-Octaprenyl diphosphate + 5 Diphosphate (R09248, EC 2.5.1.90). Catalysed by octaprenyl-diphosphate synthase: HFZ77_16115.
